Folate polyglutamylation II

Organism: Triticum aestivum
Source: Plant Reactome R-TAE-1119484; GO: tetrahydrofolylpolyglutamate biosynthetic process (GO:0046901)

Inferred computationally, by protein orthology, from the curated rice pathway; names of forms and residue numbers follow that pathway's proteins.

Parent pathway: Cofactor biosyntheses

Steps in order:

Step 1. Folatepolyglutamate(n)
Reaction: a folylpolyglutamate(n+1) → L-Glu + a folylpolyglutamate(n)
Location: cytosol
Catalysed by: Homologues of gamma-glutamyl hydrolase precursor (LOC_OS05G44130.1), gamma-glutamyl-peptidase activity (EC 3.4.19.9)
Where:
  L-Glu = L-glutamate(1-)
  Homologues of gamma-glutamyl hydrolase precursor (LOC_OS05G44130.1) = any of LOC123182645, LOC123140200, LOC123063295
Followed by: step 2

Step 2. a folylpolyglutamate(n)+L-glutamate+ATP->a folylpolyglutamate(n+1)+phosphate+ADP
Reaction: a folylpolyglutamate(n) + L-Glu + ATP → a folylpolyglutamate(n+1) + Pi + ADP
Location: cytosol
Catalysed by: Tetrahydrofolate synthase., tetrahydrofolylpolyglutamate synthase activity (EC 6.3.2.17)
Where:
  Tetrahydrofolate synthase. = any of Homologues of folylpolyglutamate synthetase (LOC_OS10G35940.1), Homologues of folylpolyglutamate synthase (LOC_OS03G02030.1)
  Homologues of folylpolyglutamate synthetase (LOC_OS10G35940.1) = any of LOC123123233, LOC123181205, LOC123047991
  Homologues of folylpolyglutamate synthase (LOC_OS03G02030.1) = any of LOC123099239, LOC123094040
Followed by: step 1

Members (8): LOC123047991, LOC123063295, LOC123094040, LOC123099239, LOC123123233, LOC123140200, LOC123181205, LOC123182645